EMBL GEMs Fabibacter misakiensis SK 8: Amino acids and related molecules
Organism: Fabibacter misakiensis SK 8
13 reactions and 7 genes.
The model file names no subsystems; reactions are grouped by the subsystem or pathway that their identifiers have in BiGG, VMH, KEGG or MetaCyc, so a group may be only a fragment of its pathway.

1. Arginase, EC 3.5.3.1
   L-Arginine + H2O => Urea + L Ornithine  (cytosol)
   Genes: WP_069835241.1

2. Ornithine transacetylase, EC 2.3.1.35
   N2-Acetyl-L-ornithine + L-Glutamate <=> N-Acetyl-L-glutamate + L Ornithine  (cytosol)

3. Dihydroxy acid dehydratase  2 3 dihydroxy 3 methylpentanoate
   (R)-2,3-Dihydroxy-3-methylpentanoate => H2O + R 2 Oxo 3 methylpentanoate  (cytosol)

4. Isoleucine dehydrogenase, EC 1.4.1.20, 1.4.1.9
   H2O + L-Isoleucine + NAD+ <=> H+ + NADH + Ammonium + R 2 Oxo 3 methylpentanoate  (cytosol)
   Genes: WP_069833638.1

5. Imidazole glycerol 3 phosphate synthase, EC 2.4.2.-, 4.1.3.-, 4.3.2.
   L-Glutamine + 5-[(5-phospho-1-deoxyribulos-1-ylamino)methylideneamino]-1-(5-phosphoribosyl)imidazole-4-carboxamide => 5-Amino-1-(5-Phospho-D-ribosyl)imidazole-4-carboxamide + D-erythro-1-(Imidazol-4-yl)glycerol 3-phosphate + L-Glutamate + 2 H+  (cytosol)
   Genes: WP_069836614.1

6. Histidinol phosphate transaminase, EC 2.6.1.9
   L-Glutamate + 3-(Imidazol-4-yl)-2-oxopropyl phosphate => 2-Oxoglutarate + H+ + L-Histidinol phosphate  (cytosol)
   Genes: WP_069835870.1

7. Imidazolonepropionase, EC 3.5.2, 3.5.2.7
   H2O + 4-Imidazolone-5-propanoate => N-Formimidoyl-L-glutamate  (cytosol)
   Genes: WP_069835392.1

8. Methylmalonate semialdehyde dehydrogenase  acylating
   CoA + NAD+ + S Methylmalonate semialdehyde => CO2 + NADH + Propanoyl-CoA  (cytosol)

9. O succinylhomoserine lyase  methanethiol, EC 4.2.99.9
   O-Succinyl-L-homoserine + Methanethiol => H+ + L-Methionine + Succinate  (cytosol)

10. L methionine S oxide reductase  H2O2
   Hydrogen peroxide + L-Methionine => H2O + L Methionine S oxide  (cytosol)
   Genes: WP_088125030.1

11. L methionine S oxide reductase  trdrd, EC 1.8.4.13, 1.8.4.14
   Reduced thioredoxin + L Methionine S oxide => H2O + L-Methionine + Oxidized thioredoxin  (cytosol)
   Genes: WP_088125030.1

12. Tryptophanase  L cysteine, EC 4.4.1.1, 4.4.1.28, 4.4.1.8
   L-Cysteine + H2O => H+ + Hydrogen sulfide + Ammonium + Pyruvate  (cytosol)
   Genes: WP_069836537.1

13. 2 keto 4 methylthiobutyrate transamination
   L-Aspartate + 2-keto-4-methylthiobutyrate => L-Methionine + Oxaloacetate  (cytosol)